One subsystem of EMBL GEMs Gelidibacter algens ACAM 536, a genome-scale metabolic model of Gelidibacter algens ACAM 536: 6 reactions and 4 genes.
The model file names no subsystems; reactions are grouped by the subsystem or pathway that their identifiers have in BiGG, VMH, KEGG or MetaCyc, so a group may be only a fragment of its pathway.

reaction | equation | compartment | EC | gene rule | PMID
4 Hydroxyphenylpyruvateoxygen oxidoreductase | 3-(4-Hydroxyphenyl)pyruvate + O2 → CO2 + Homogentisate | cytosol | 1.13.11.27 | WP_066435035.1 | -
Homogentisateoxygen 1 2 oxidoreductase  decyclizing | O2 + Homogentisate → H+ + 4 Maleylacetoacetate | cytosol | 1.13.11.5 | WP_066435032.1 | -
Maleylacetoacetate isomerase | 4 Maleylacetoacetate → 4 Fumarylacetoacetate | cytosol | 5.2.1.2 | - | -
Fumarylacetoacetase | H2O + 4 Fumarylacetoacetate → Acetoacetate + Fumarate + H+ | cytosol | 3.7.1.2 | WP_066432147.1 | -
5 carboxymethyl 2 hydroxymuconate delta isomerase | 5-Carboxymethyl-2-hydroxymuconate → 5-Carboxy-2-oxohept-3-enedioate | cytosol | 5.3.3.10 | - | -
2-hydroxyhepta-2,4-diene-1,7-dioate isomerase | 2-Hydroxyhepta-2-4-dienedioate ⇌ 2-Oxohept-3-ene-1,7-dioate | cytosol | - | WP_066429937.1 | -

Genes: WP_066435035.1, WP_066432147.1, WP_066435032.1, WP_066429937.1

Subsystem: Tyrosine metabolism